Regulon: RTV1 targets (part 3 of 3)
Species: Arabidopsis thaliana
Database: PlantRegMap
Transcription factor gene: AT1G49480
Family: B3
Product: uncharacterized protein
Method: promoter scan with the factor's binding motif, no further support

Genes with the motif in their promoter, continued:
AT3G50590, AT2G19893, AT2G30150, ADK1, CHX26, AAE1, AT3G27250, PHF1, CYP71A28, AT4G05475, NTT, AT1G64850, AT2G44060, PP2A-2, GLYI8, EXL4, AMS, YUC3, AT5G02640, AGL93, AT1G49740, AT3G03560, AL7, AT1G24320, AT1G54120,
AT3G51930, AT5G14530, QWRF6, AT3G44010, LpxD1, AT3G60490, AT2G29520, AT5G02430, AT1G56233, MYB104, ADNT1, AT4G20000, SULTR3;5, AT1G74070, CRK4, AT5G67090, MYB54, AT3G25727, RAB1C, AT3G42725, AT2G47890, AT5G27650, CYP71B36, ATPC1, COPT5,
AT1G76954, UAP56a, MYB119, AT2G32280, AT1G62301, AT4G13245, NTF2B, RR13, AT1G23205, AT5G35180, AT4G29035, ABCI14, AT5G25530, NAC093, AT4G25635, BSK8, RPN13, ERA1, AT1G22850, TIF3B1, STIPL1, AT1G24510, AT5G61590, AT1G56612, AT4G13620,
EMB3114, PRF4, AT2G18420, AT3G22060, PIL5, AT3G49980, BGLU12, RD21A, TRX3, AT1G44120, VAR1, AT1G34360, BAP1, MC2, AT3G18295, AT2G38304, AT1G76280, AT5G42690, AT3G10790, AT3G27230, AT5G39390, AT4G10730, AT5G48412, FBD1, AT2G40250,
cdc2cAt, AT1G49350, AT1G54385, AT1G01448, CHC1, AT4G22750, AT1G28630, SNL6, ML3, AT1G78310, AT1G61090, LCR46, AT1G58090, AT3G25160, AT4G34550, AT2G19930, RAC3, SEX1, AT1G27040, CRR1, CYP71B11, AT5G15560, AT5G43740, MIR847, AT3G48940,
AT4G22160, BFT, SCO1, AT4G26370, AT4G12000, AT1G09980, AT3G51150, AT3G44170, AT3G50540, AT4G32960, AT4G28397, AT3G09670, AT3G59740, AT5G45850, GSTZ2, AT3G30778, VAMP728, AT5G45973, RP1, AT3G26590, BSL2, AT1G16270, AT3G27500, BUB3.1, AT1G61100,
AT3G05727, AT5G12310, MKK5, AT5G19230, ELF8, AT5G13260, AT2G43890, AT4G36610, AT1G09580, IBH1, ARSK1, AT3G09330, AT3G50751, AT1G02965, LEC2, AT5G03380, AT1G19200, AT1G11915, OBE2, AT4G35750, LSH6, AT3G25013, AT4G22350, AT5G45460, AT2G46735,
AT4G21240, AT5G52410, AT2G23755, NRPB6B, AT1G49220, CAD9, AT3G44970, OXA1, MED9, AT5G14230, CUL4, MIR159a, PRA1.E, AT5G37150, SYTC, APL2, AT1G67580, AT3G12900, AT3G61826, AT1G53345, AT2G17556, BBX10, AT3G51250, AT2G19880, CW14,
SNL3, NHL12, AT1G76720, AT1G61990, LCR5, AT4G25225, DIS2, AT5G19729, AT1G73850, AT2G25500, LOG5, ZCF37, G18F, AT1G74220, AT5G11750, AT3G06665, AT1G75890, AT5G09540, ACR8, AT5G65600, AT5G24870, AT1G52855, AT2G32210, ANT, SCAMP2,
SEF, AT4G18422, AT4G39780, AT5G37900, AT1G68350, AT5G51300, AT3G61720, MYB58, AT2G25565, THI2.2, LTA2, BEH2, SUC5, AT5G04120, AT4G05370, PDF1.2c, AT5G16230, AT4G03470, TRM31, AT3G57490, AT1G76270, MLS, MBD02, PANK1, AT1G77030,
AT4G20970, AT2G42650, UBP25, XDH1, AT4G23720, AT3G11720, PNT1, AT2G02640, AT3G47590, AT1G53610, AT5G56070, AT3G28790, NAC069, AT3G55795, D6PKL2, AT3G30383, TLP-3, AT1G23201, ABCB5, AT3G45242, AT1G56800, AT3G56720, AT4G37685, AT2G36710, AT1G60670,
AT4G02370, AT5G40310, PERK10, AT2G02410, AT1G47900, AT1G16430, PIP1;4, NHL8, PUB38, REF6, AT5G38565, AT5G39530, AT1G24240, AtRZ-1c, NAPRT2, AT2G01210, SDG2, AT3G28220, AT3G03550, AT4G32020, AT3G53010, AT1G74580, AT4G26582, AT3G19360, DFR,
AT5G11070, TAF8, EFS, UGT73D1, AT5G62060, AT5G05830, AT5G38640, AT1G67420, AT3G25233, AT5G05720, AT3G54570, NUDX25, AT1G16570, MOS1, DUF2, AT5G58640, AT5G54350, AT1G68250, AT2G26730, MLO6, PIP2B, AT5G56800, NRP1, AT1G77610, AT1G03820,
AT3G15440, STY46, AT1G23980, AT2G10537, RAPTOR2, AT1G06650, AT5G24220, SDIR1, THY-1, RUB3, AT5G22460, AT5G20370, AT3G16800, MYB6, AT3G09120, IMPA-7, ARV1, RBL, AT5G37040, ANX2, AT1G34040, AT5G26912, PYR1, MKK9, AT5G02670,
AT4G02485, AT1G19370, AT5G11850, AT2G40240, AT1G54775, GRP18, AT4G30600, LRX2, AT2G18162, LEC1, AT3G54200, AT4G10265, AT3G20760, NAC095, ABF4, AT4G03820, AT2G10550, AT5G61630, AT1G47970, MLO5, PGP10, AT1G52857, AT3G44820, UVR3, AT2G21980,
NP1, NAC011, GHS1, AT2G04395, cwINV4, AT5G48515, AT5G58840, HTA11, UBQ10, CLE18, AT1G68907, AT3G52630, AT5G36710, LCR52, CYP712A1, IDD16, AT2G24030, AT2G03505, MNS3, AT3G59710, AT4G10030, PUX5, AT5G08305, AT1G09230, PERK6,
EMB3141, RGLG2, GDH2, AT3G22250, BON1, AT3G04270, EDA21, AT4G31620, AT4G14358, AT5G08430, AT1G79990, AtIPCS3, AT2G36325, FUM1, AT1G76480, AT4G13630, AT1G15630, AT1G73630, RLP22, PnsB4, GATA17, AT3G19530, AT5G12050, AT2G24617, BZR1,
AT4G09270, AT4G26060, AT4G19750, CKB4, AT2G35090, AT2G19920, UFO, AT1G02650, p24delta5, AT1G72790, AT2G05790, AT4G13780, JAZ11, RAB7A, ATA20, AT4G14160, PBA1, CRT1, AT5G39850, AT2G39520, APL, PRP4, AT4G36860, AT5G58575, AT1G70250,
AT5G22400, AT4G04972, AT5G41060, AT3G14205, AT2G16835, AT3G61571, MEE51, AT1G05920, AT4G31830, HEMA3, AT3G57850, AT5G20840, MSI1, AT2G17500, AT1G76810, AT4G00070, DES-1-LIKE, TUB2, AT1G28500, SGT, AT1G21480, AT1G19980, AT3G59455, TMK1, AT4G08345,
AT2G24755, AT5G02730, NUC-L2, ERF53, AT1G72170, Iqd4, chx28, AT2G03640, AT3G20340, AT3G53850, FZR3, AT2G35730, AT4G11810, NAP, SHM3, NPH3, AT5G40490, AT5G04780, AT1G18340, AT1G62480, AT1G19650, AT1G51520, INH3, AT1G49832, AT1G14048,
RAD51B, AT4G31290, HIK, AT1G06925, LBD16, AT5G48900, CRF11, RTFL11, NPH4, AT2G03130, AT1G77810, AT5G64270, AT4G24974, AT5G21125, AT3G43940, AT2G04810, NET4B, AT3G22150, AT5G11090, CEL3, TCP3, AT5G23575, APK4, AT5G59970, AT1G01500,
TXND9, AT5G67170, UMAMIT1, AT4G37530, RPA, AT3G05220, AT2G07757, AT4G35080, AGF2, AGP17, AT2G42270, LUP5, AT4G14815, SRS2, PP2-B10, AT2G40440, AT4G34695, AT5G38030, AT1G58220, AT4G34090, AT1G67930, ZR3, AT5G64030, AT5G01760, OHP2,
NF-YB10, AT1G65220, AT1G33470, MMD1, CYP79C1, AT1G55760, AT2G02370, AT1G76380, AT3G59830, AT1G29160, CXE16, AT1G01880, AT3G42860, CYP71B7, ZML1, AT5G20660, AT2G25310, NAC085, SVL1, AT2G43375, RALFL33, AT5G16610, AT4G25610, AT2G27500, UKL4,
AT3G50420, AT5G27690, PRAF1, UBP27, AT4G12010, ATB2, SK21, AT2G03980, AT1G02405, TIP2;3, NF-YA5, AT3G10260, AT5G10050, AT1G52825, AGP12, DHNAT2, AT4G15810, AT5G42720, AT4G01575, AT3G47630, AT1G76870, AT4G11355, AT2G36220, AT5G20310, EXO70D3,
ORA59, AT1G22100, FER3, AT1G75900, BUB3.2, AT5G45440, NHO1, AT2G14115, CES, IMB1, UMAMIT20, AT3G14855, HAC2, AT5G67000, AT1G76370, CMPG1, AT2G04400, LCR64, AT3G25290, AT1G14650, AT1G71410, AT2G47740, PUB4, Tic20-II, XLG2,
AT1G70380, AT4G39130, AT1G58590, AT5G03020, CYP705A33, AT5G27510, AT3G05170, AT3G10970, AT2G18970, ACLB-1, AT5G62650, AT5G24450, IWS2, AT-P4H-1, SUFE2, AT5G01445, CIPK22, AT5G39220, AT2G02610, FRB1, AT5G02460, AT3G52830, PP2CA, AT4G10970, AT4G08878,
EXPA13, ERD1, AT1G02890, D27, AT2G23230, AT5G13350, AT5G48657, AT5G05880, AT3G19990, AT3G01880, RR10, AT1G76000, AT1G77580, AT2G26690, AT2G31432, RXF12, AT1G06890, HSL1, AT3G29180, AT1G14770, AT3G60200, PDLP7, AT1G47380, BCE2, NAM,
AT3G55840, PIT1, AT1G05290, YUC5, AT2G16630, AT5G64816, ckl10, AT4G12640, AT5G25600, AT4G04750, AT3G29185, COR413IM1, UPL4, AT5G14450, ATH9, GPAT9, AT4G08510, MPK6, CKX1, AT5G25422, SS3, RR12, SPP1, CP5, AT1G51910,
AT3G27906, PAP1, AT5G49950, AT5G49250, AT2G41600, TAF2, CYP705A4, AGL85, OCT1, AT5G04690, ASE1, AT5G22490, GASA5, AT3G29635, AT3G48030, AT3G23970, ERF71, HAM2, XTH6, AT3G16580, AT5G49525, FLS2, TAF11, ATPMEPCRB, IDA,
FAH2, AT3G57900, J8, AT5G49850, AT5G44230, MLP328, AT5G46873, AT3G27290, AT3G26140, TXR1, AT4G39985, AT4G26860, MIR845b, MTPA1, AT1G23600, AT4G37180, AT3G10980, AT5G61310, TPPG, AT5G12900, ARC5, PDE345, AT5G19430, CYP722A1, AT3G50895,
AT5G16880, AT2G17110, AT1G64430, AT1G10220, AT4G12382, AT3G02330, AT1G78450, ARAC1, AT1G17145, SPL2, CSD2, RABG3c, AT5G06280, AT1G22730, AT5G51000, WIP2, SPL14, UDG4, AT4G27190, AT3G28980, HB26, hemb2, UKL2, MTA, AT3G62990,
UXS6, AT5G50840, AT1G05350, CYP81D7, AT5G12120, TH9, MEF19, AT5G55507, AT4G00755, HWI1, AGO10, SHB1, AT1G48390, scpl1, LAG13, BRCC36A, AT2G18090, ARI11, tny, AT3G53980, AT3G48400, DXR, AT5G15280, LCR9, AT5G32017,
DEAR2, AT2G22060, AT1G60580, AT1G21400, AT5G60730, BBX26, TIL2, VLN3, PPOX, AT1G33110, CEST, PQL3, AT5G16285, CYP716A2, AT4G20310, AT1G72600, AT1G78850, ZYP1a, AT3G24535, AT3G53270, AT2G16520, ARK2, scpl25, AT1G14040, SNZ,
AT2G22942, AGL49, AT1G51860, AT1G11240, AT3G57990, JAZ12, UBP21, AT1G34815, AT4G12334, AT1G60730, RD28, PDK, AT2G48160, AT1G52360, UBP1B, AT1G14590, HSP70T-2, AT5G05020, QRT3, AT1G52350, AT2G27430, AT5G44690, XTH28, APRL6, AT3G16660,
AT2G41905, AT2G03510, AT3G46730, AT3G43420, XBAT31, AT1G80180, AR401, EER4, AT2G37070, AT2G16880, AT1G06923, AT2G09970, ATMG00360, AT5G57820, UMAMIT22, AT1G44080, TRIP-1, AT3G06125, AT3G23200, AT2G05420, AT1G06135, AT5G42090, GT72B1, WOL, AT1G62870,
LBA1, AT3G26340, AT2G26110, HON4, AT1G05790, ANNAT2, emb2731, PMT2, RAPTOR1, CERK1, AT4G22320, BEE1, PTEN1, AT5G54870, ATLP-1, UBP17, AT4G21570, SmD3, PROPEP6, AT1G62240, BBX13, AT4G32670, GRP14, AT5G44590, NAC074,
AT1G77910, RRTF1, CCD1, AT1G43624, SWEET7, AT4G23490, AT1G54530, AT5G64540, AT1G27580, CSA1, AT3G07870, MAP70-4, UNE1, AT4G16750, AT2G35490, AT3G19460, CSLA11, AIR3, SYTD, AT5G14690, CLC-A, DJ1B, AT1G68470, TCL1, WRKY13,
CAB2, ERD5, ATCOAE, AT1G72340, CYP705A3, AT5G01200, IRT1, AT4G25670, UBL5, AT5G66817, DCL1, AT5G41560, AT3G27630, PRR7, GA1, ASAT1, AT5G20736, SEX4, AT5G37590, AT1G50730, AT2G14247, AT4G39420, AT1G76140, AT5G45520, AT3G11740,
AT3G16880, AT5G03180, GAE1, SCL28, AT1G26650, AT3G14250, bZIP2, CHX21, LCR69, ARFC1, LURE1.1, AT2G20470, AT4G24200, PFD1, AT3G53940, AT5G43920, AT4G37080, AT1G52370, AT1G58420, AT5G39330, TRP1, AT5G58100, AT5G60030, AT2G24280, CKL13,
AT5G59210, bHLH121, PA2, AT1G62020, VPS24.1, AT2G17055, AT4G26040, Phox1, MRPL11, SCRL21, AT2G35790, MGT6, AT5G08315, PUM8, YAB5, AT3G32047, CYCB2;3, AT1G66100, AT5G52970, SEC6, AT5G01849, TPS03, AT1G50080, AVA-P2, AT5G23100,
AT3G25011, AT1G52710, AT5G23650, KNAT2, AT1G51240, AT5G35605, PFD3, AT4G17930, AT3G63210, IMPL2, SCPL9, AT2G35480, cemA, RHA1B, AT4G12410, AT2G24470, AT3G29255, ANX1, AT3G59460, AT1G15740, AT5G49700, AT3G22104, AT5G21960, AT5G39560, AT5G01215,
AT4G11845, MYB305, BPC2, ERD7, ATBETAFRUCT4, PHYLLO, AT2G16380, AT4G01390, AT3G48550, AFB5, ENDO3, AT2G15555, CIPK18, AT1G53100, AT3G55640, CRL1, AT1G74460, AT2G21235, SAE1B, AT4G27090, GH9B17, AT2G07170, FSD1, AT1G03960, CYSD2,
GH9B11, SNL5, AT1G02360, AT1G01640, ABCI17, AT1G62790, TOM22-V, AT2G16535, U11/U12-31K, AT5G09755, AT1G18950, AT2G27389, AT5G17830, AT2G10602, AT4G00872, AT3G13525, AT5G17233, MCM8, G3Pp4, LHCB3, NTM1, AT1G63950, ATL6, AT3G11285, PBRP,
AT1G23040, NMT1, UMAMIT14, AT5G67488, AT4G18820, AT1G12845, ERF15, AT1G27190, AT3G06450, AT5G39535, NDPK2, AT5G48490, AT3G04590, LSH7, AT5G05230, PFI, AT3G14100, VAMP711, AT3G47250, AT1G66250, AT1G02180, AT1G76610, RABA5d, SKS1, AT3G56390,
AT4G32160, MEE21, UMAMIT13, ICME-LIKE2, AT2G32880, AT5G37795, HB52, APL3, MAF5, BCAT4, AT2G46620, AT1G27290, AT3G15490, AT1G77290, AT2G42300, CRK25, AT3G49270, AT1G22250, AT4G10270, AT1G73450, AT3G25490, AT5G17073, NPSN11, AT3G60810, AT2G01460,
AT3G17120, LIG6, AT3G16940, MAD2, LCR23, AT5G21280, AT3G62790, AT5G16470, AT3G42870, CPK20, RSH4, CID9, sks10, AT3G45900, MYB93, AT2G27130, AT1G36280, VRN1, RAN1, AT3G48344, HAI1, AT2G25737, AT5G02350, XERICO, FRO8,
EMB1144, AT3G08890, AT1G12870, SAC8, AT1G72590, AT1G07747, AT1G56220, AT5G05360, AT1G11785, AT1G18470, AT2G31440, AT5G44569, ZFN3, AT3G57570, AT4G10660, AT5G03990, ARI3, AT3G52520, AT5G03250, 5-FCL, AT1G01890, AT1G49920, AT3G47295, EMB2759, AT5G14995,
CYP703A2, ARI8, AT5G11910, NSP1, NRB4, PAB2, AT3G57200, AT1G73760, AT1G54020, AT5G21900, HSP81-2, AT1G18700, AT1G77090, AT5G15200, AT5G52380, AT3G07820, CYP707A4, AT2G43580, AT5G37530, AT1G61020, AT1G74150, AT5G38160, AT2G28085, SAP7, AT5G27950,
AT4G31180, AT5G38610, RR16, AT5G24710, AT1G51440, RABG3B, NRAMP1, ACA6, AT1G66530, VSP2, SPY, AT5G05945, AT3G13686, EIF4B1, PP2-B7, VIM5, DGK2, AT3G51265, AT3G46614, GLTP2, AT1G01730, AT3G46420, AT2G28430, AT3G19184, AT1G60970,
AT2G28140, AT5G64100, ABCG39, bZIP4, AT3G20280, AT1G29760, AT1G71700, AT1G76470, HSPRO2, AT4G31460, CRR21, AT1G15600, AT4G23880, AT1G04990, PARP2, AT4G30130, AT3G45210, AT1G43010, AT5G25270, AT3G42160, AT1G34150, AT1G31410, AT3G20450, AT5G50530, AT2G40116,
AT1G03560, ABCI16, AT5G67390, AT1G03590, RAC10, GDPD3, LNG2, GSTU3, CYP86A1, SOT16, AGL46, AT1G52320, AT5G20080, AT5G48730, AT1G69860, AT5G60160, AT3G17340, AT1G03520, AT5G01480, AT1G64255, AT5G60010, TRX1, WSD1, AT3G27770, AT3G13940,
FRO1, HDA18, AT5G65445, MDP40, CAC2, AT4G12680, AT4G25600, WRNEXO, AT3G25970, PHP, AT2G05760, AT5G46874, ANT1, COR413-PM2, ATO, AT2G19380, AT5G01070, AT1G02410, GC6, SERAT1;1, AT1G33055, AT1G70640, AT1G04985, AT2G03310, MGP3,
AT3G05975, AT1G36732, AT5G18260, AT3G15909, AT4G19140, RHD6, AT2G28090, AT1G43040, WRKY48, FP3, AT4G10680, EDD1, AT1G21770, BLH7, AT5G52545, AT1G23530, AT4G08485, SHM7, AT1G21420, AT1G17010, AT2G32040, SDRB, AT4G18340, MEE60, AT4G37230,
AT1G35242, AUF2, AT2G32788, AT3G28820, SCPL12, RTFL12, AT2G16790, AT4G28290, UBC3, QS, AT3G06220, AT3G48660, CAB3, AT5G55530, AT4G25672, AT3G58380, AT3G03980, MES12, AT3G16820, RALFL11, AT1G49840, GH9A4, CUL3, AT5G57270, AFP2,
AT5G57000, AT3G53950, AT1G14020, AT4G18250, NIT3, AT5G38390, TRM4, AT5G04670, AT3G54440, AGB1, AT5G48290, ERF9, PHB7, EXO70H6, AT1G60130, AT1G75000, AGL90, AT4G36195, MUM2, RBK1, MAP65-1, TSA1, AT5G51620, AT3G01720, CYP71A20,
AOX1A, AT4G23840, IBM1, AT2G25890, AT3G55050, AT5MAT, ndhC, AT4G16807, AT1G10900, MT2B, AT2G33370, EMB1075, bHLH104, AT4G32090, AT1G58060, AT3G52072, AT1G23650, DREB26, AT2G01920, AT5G19170, AT3G19540, CYCT1;4, AT4G13590, AT1G10095, AT4G27480,
ALDH12A1, ASE3, AT3G43540, AT5G17390, DELTA-OAT, RID2, IDD11, DGS1, AT5G53960, AIL5, AT5G24680, AT5G51910, AT1G70780, AT3G14540, PR5K, AT1G18610, ATN, AT5G04460, EMB3135, AT5G23250, MSRB6, AT3G20362, AT4G01865, ALDH2B4, ACR10,
AT3G48440, AT3G12040, AT3G23470, AT3G59926, AT4G12750, CLPB2, FUS5, MIR319b, AT5G54580, AT3G60580, AT2G34010, XBAT32, AT3G23325, AT3G19200, VDAC3, AT5G65920, AT2G39920, AT1G50820, TOC1, ATCAD4, ATRPAC42, AT2G33585, AT1G36060, AT3G29152, AT1G54730,
AT3G13800, Lhca5, AT2G34700, HB-12, CDPK19, AT2G37980, AT1G23200, AT1G10050, PSAD-1, AT1G07030, AT1G12451, AT5G61550, PnsB1, AT3G44800, CYP71B23, AT5G56240, AT1G69170, AT5G09820, AT3G49350, AT1G72810, AT5G41330, PERK12, AT4G17150, MCT2, AT2G41930,
AT2G38730, AT1G13610, LBD38, NP2, EHB1, EMB1674, TRM28, PHOS32, APM1, PEX1, AT2G41550, AT2G25760, MET18, BAG1, AT3G28560, AT5G67550, LOV1, PnsB5, AT1G08110, AT4G33110, AT3G01326, AT5G52800, AT3G04780, ENODL6, AT5G41980,
AT3G24690, AT3G56140, AT1G49200, AT1G18440, AT2G16360, AT2G16881, AT4G31230, AT1G06050, AT3G59290, AT5G10320, AT3G19550, AT4G15140, BBX21, FUS12, CYP71B17, AT5G28821, TBL16, AT2G19390, PES1, AT1G11390, HB-1, AT1G80540, AT5G25560, AT4G32600, FACE2,
DOT1, LCR18, FAC19, EMB3103, AT2G13422, AT5G60720, AT3G05545, AT3G59730, CRK, AT1G11100, CER3, AT3G05905, CYP704A2, AT3G23910, AT3G08570, KEG, AT1G56890, AT1G33220, AT3G60210, AT1G10865, AT5G22620, HVA22B, AT3G01060, ADK2, AT3G12210,
AT2G35050, AT5G66900, AT3G10195, AT1G64420, AT2G36690, AT4G18100, AT1G33840, AT1G60560, GATL4, REV, AT2G36815, EBF1, AIG1, AT4G32105, AT5G12340, AT5G55125, UGT73C7, AT5G57670, PRIN2, PGA4, AT2G03320, AT1G15170, AT3G11890, CCL, CDKC;1,
FWA, ZIM, RLK902, AKR4C8, AT2G31425, AT2G32710, AT2G17036, CIPK5, AT5G16280, CWINV5, AMT2, AT2G30945, ABCG10, AT5G43710, UCN, AT1G17665, TED4, AT1G64020, AT1G72740, AT1G34440, RALFL34, AT1G67280, IPT3, AT3G05670, AT3G06750,
emb2394, AT2G39950, AT3G11960, AT5G37240, AT5G51010, AT4G23740, AT4G12830, AT1G09620, AT5G03030, AT3G11580, AT4G29550, AT2G24810, EXT13, GPX4, AT5G22090, AT3G44020, AT1G79510, UMAMIT11, RPT1A, CLE11, AT1G24330, LTP3, AT4G01210, GLL22, ATHB54,
AT2G19940, ACT8, AT1G79020, CLH1, NRT2.4, AT3G60320, AT3G23190, CUTA, AT2G47340, AT4G09830, RMA1, AT4G28811, UBC37, AT1G34010, AT5G53810, AP19, AT2G47250, AT1G56770, AT1G55475, CHX3, AT5G47430, AT2G25910, AT5G03580, RCAR1, AT2G14440,
AT1G63870, AT2G30990, AT4G34790, FBP7, PSK3, TSB1, AT3G48620, AT1G49360, GAS41, AT3G19790, AT1G08340, AT1G53110, AT3G05470, ARF4, AT-HF, PGIP2, EXO70G1, AT3G12970, AT2G12935, AT5G58620, TLP6, AT2G42990, EXPA9, AT3G12640, AT4G07950,
AT5G41270, AT1G70550, AT2G40995, AT1G30250, AT5G21970, AT1G15420, AGL30, AT3G60270, CPSF73-I, AT3G07115, AT3G04660, AT3G44220, AT2G36355, AT5G50970, AT5G27730, AT4G14380, LAC8, AT3G03410, AT3G47410, GL3, SAUR23, WAKL7, AT2G41705, AT1G29120, ATAB2,
AT5G23280, AT1G75160, AT5G53850, AT3G22410, AT3G50370, AT1G76600, EXPA14, ROL5, AT2G23950, ALMT9, AT1G10730, AT4G16105, UGT76C2, AT3G49115, UMAMIT10, CYP704A1, AT3G50320, AT3G12410, BRH1, AT2G46140, AT4G15620, AT1G14600, CRK7, MIR856, GAMMA CA1,
AT2G43490, AT1G09890, AT5G45740, PAL3, YCF37, AT1G26850, ELF4-L1, AT1G42440, WRKY47, AT1G70220, CER10, SAG101, SUN1, SCRL5, AT3G06970, AT3G22421, AT5G43590, ALY2, RLF, AT1G11770, HISN6B, AT4G34265, AT4G22214, AT2G29260, AT4G21903,
AT5G60290, AT4G19060, ACT3, LTP12, AT5G55770, AT1G15610, NUDT12, ABCB19, AT5G10890, AT3G31350, AT3G17490, CYP89A3, AT5G38600, AT4G24590, AGD1, AT3G47348, AT1G10390, PAPS3, AT5G65685, AT4G30730, AT3G21540, BOP1, EHD1, OZF2, PTB1,
AT5G06800, AT5G16110, AT3G53310, ALF5, AT4G10060, AT3G27415, AT3G27870, LAC5, AT3G02510, AT3G05260, AT3G44960, GLR3.4, AT3G42050, AT5G06865, AT3G61090, CYCD3;3, AT4G09060, AT5G22050, CSLB04, AT1G74570, AT1G53935, AT5G45500, AT1G53860, AT5G04500, AT5G16660,
PUCHI, AT2G29930, AT1G21470, AT4G32480, AT1G20870, PUB49, AT2G20920, AT5G06330, AT5G49130, PLL1, TBL37, BRD4, CRT1a, AT4G28650, ARAD1, AT2G41820, AT5G11250, AT1G54930, AT2G14270, AT3G57110, AT5G42620, AT2G44090, LCR51, MPK15, WNK1,
AT5G20190, AT2G19410, AT1G28870, AT1G58170, AT5G28910, AT5G57565, PLP5, AT5G26810, TET13, AT3G45570, AT3G01325, LRL2, AT5G38910, TRM18, AT1G09900, MEE11, AT2G23700, UMAMIT30, CSLG3, KNAT5, AT1G07200, ABCC4, PLA2A, AT5G50150, AT1G02610,
AT1G43810, AT1G50280, AT1G09410, AT2G30720, DRP3A, AT3G60680, AT1G06170, APC3, PHIP1, AT4G01593, EMB2217, AT3G13180, AT4G32630, AT2G03350, AT4G24920, UMAMIT12, DRP4A, BNQ2, AT2G15240, AT1G20640, AT5G63940, AT5G54830, CIB22, MTO1, AT3G61117,
AT1G78882, AT4G04223, AT5G45590, AT1G50350, PAO1, NUDX27, AT4G28915, AT4G24710, CYCB1;5, AT5G59790, CPK32, AT5G02240, AT3G20010, CYP71A22, PME7, AT1G48970, ADC2, AT1G08160, AT2G33410, AT2G28710, AT1G31690, SRS5, HAK5, AT5G12150, AT2G17740,
AT1G15165, ATL4, CLA1, IPT2, AT1G58320, AT5G16286, emb1997, SDF2, SMC6A, AT4G12840, EXO70E1, LBD18, GA20OX2, LBD28, ARGAH2, RR20, MBD8, SRO4, AT5G42785, AT5G15710, TPR7, AT3G19610, AT5G18760, AT4G38930, AT4G32530,
AT5G24760, AT3G47490, AT1G69070, SERPIN1, AT5G12980, AT3G49840, VRN5, AT5G56890, AT2G01370, TRM17, NRT1.5, AT5G10880, AT2G22220, ST2A, AT3G30391, AT5G23400, AT3G14190, AT2G19310, AT3G50550, AT3G45460, AT1G66220, AT1G10417, AT5G11710, AT3G29170, MGP1,
DGK6, RBOHD, AT1G53265, AT1G30200, AT2G35120, AT1G64650, ANK1, PLC9, MIR853, AT5G46200, AT3G27180, AT3G07025, CYP705A1, SEC22, AT5G05040, GAF1, AT1G74470, AT4G22190, AT3G07930, AT5G39430, GSTF11, PFS2, APEM9, GR-RBP5, NUDT18,
AT5G04790, AT5G47950, SCPL11, AT4G05360, AT1G80380, AT3G28840, AGL8, AT2G28440, GMD1, AT1G19450, MYB120, CPUORF47, UGT74F2, SWAP70, AT3G52740, GIP1, AT5G26146, AT4G19520, MOB1-like, AT1G01130, AT1G33030, AT2G31820, AT5G56980, FP6, AT3G46480,
AT5G51090, AT1G56270, AT4G33140, AT3G11990, UBP8, FRS4, AT3G51950, AT3G02340, RABG3A, AT3G44091, AT2G30650, AT2G35470, SCAB1, AT3G57310, ICU2, MGL, AT2G29510, AT5G35698, AT2G34123, UBP12, AT5G61110, AT1G11090, AT2G25690, AT3G55700, AT1G55380,
AT3G55490, CPK28, UMAMIT4, AT3G26130, MIR828, SHS1, AGL39, AT1G75210, AT4G13800, AGC1.7, GRF2, RLP19, AT4G04690, AT2G43480, NAC066, AT3G50580, NEDD1, RTV1, GSTT1, AT1G11655, ELF5A-3, EML3, LCR15, AT5G08690, AT3G24150,
VSR6, CDF2, RGF1, LACS1, AT5G37360, BAM6, RXF26, AT5G56440, ATHB-15, DIN2, AT4G04180, IRX3, AT2G15730, OBP3, BGLU22, CPK16, AT3G02360, AT3G44590, AT2G19460, UGT78D3, AT2G42940, RK1, RHC2A, WRKY39, AT5G48360,
RUL1, RBP1, AT3G15358, TUB8, AT2G41445, AT1G55390, AT1G22410, CYP71B31, AT2G04925, AT2G33710, AT5G18770, AAE17, XPO1A, AT1G35170, AT1G64300, CPI1, AT3G04997, AT5G43790, AT1G72220, SWEET10, AT1G18430, PYE, AT1G45010, AT4G34300, AT5G61890,
ORS1, TFL2, AT5G52480, AT5G24205, LPAT2, BSL3, AT2G46580, CEL2, AT3G03400, AT5G02580, AT5G51400, AT1G26799, AGT3, WRKY69, AT1G30700, AT2G44420, MBD13, AT2G12170, AT3G46360, AT1G49980, MAPKKK20, AT4G24350, SAG18, AT5G41640, AT2G38710,
AT3G56770, AT1G48780, AT2G29995, AT3G02400, AT3G26000, MIR780, AT3G10585, AT5G42635, RECQSIM, AT5G04350, AT5G19025, HAT3, F2KP, CYCT1;1, AT1G02380, MYB76, TLP10, AT3G53360, AT1G63470, AT1G02330, AT1G61255, ROXY1, AT5G20670, GSTU13, PSBO1,
AT1G78820, PDIL1-3, AT1G17200, DMP7, AT3G13224, TRX-M4, AT4G12690, AT3G07950, PMEPCRF, AT4G16500, GLOX1, AT4G34320, PUB17, AT4G01790, IPT1, PUR5, AT3G21610, AT3G15980, AT5G29624, SLD2, AT3G45470, AT1G73530, RBOHA, ELF4-L2, AT1G20910,
AT3G43120, NOP56, AT1G55000, AAC1, PUB15, AT5G63550, AT5G05310, AT2G42388, AT2G35330, UBP26, UBP10, AT3G11165, MAP1C, AT5G15430, LSP1, NTMC2T6.2, ZIGA4, AT3G14320, AT5G52050, AT2G27200, SKP2A, AT5G55980, PCR11, AT4G25410, GOA,
KCS19, AT2G02870, AT3G28900, AT3G22050, AT1G35190, AT3G27570, PDCB3, AT1G04770, AT3G20490, AT3G19900, CHR38, IAR1, AT3G28330, AT1G22180, AT1G73950, AT4G30880, JLO, UMAMIT16-psi, AT1G30740, OHP, ABCB15, AT3G24870, AT1G21920, RHM3, AT5G16200,
AT2G23985, AT3G03726, KCO1, CID3, AT3G45080, KUF1, AT5G48630, iPGAM1, AT4G19191, AT5G65005, AT5G25490, AtSPO22, AT4G25770, AT1G04340, GPAT6, FAS1, AT1G11940, AT5G66840, ARF12, MAP65-5, AT1G21670, AT1G54260, CXE18, AT1G79970, HEC3,
LPPepsilon1, UGT84A4, AT5G53830, MORF9, AT3G28685, RANBP1, GATA11, AT1G50340, AT4G08330, emb2737, AT1G49830, AT5G64850, SEC15B, AT5G45480, AT1G49050, AT5G28550, LSM2, SPS2, UMAMIT44, AT5G25360, AT2G03750, AT1G07128, ANNAT7, AT4G15430, AT3G15680,
IMPA-2, LEA3, KPL, AT3G28770, SUVH9, SSN2
